L-cysteine biosynthesis in Scopus umbretta

Class: Amino-acid biosynthesis. Proteins placed by automatic annotation (unreviewed entries).

Sub-pathway: L-cysteine from L-homocysteine and L-serine
Step 2 of 2: cystathionine gamma-lyase (EC 4.4.1.1); homocysteine desulfhydrase (EC 4.4.1.2). Genes: Cth (SCOUMB_R00816, A0A7L4I417)
  L,L-cystathionine + H2O = 2-oxobutanoate + L-cysteine + NH4(+) [RHEA:14005]
  L-homocysteine + H2O = 2-oxobutanoate + hydrogen sulfide + NH4(+) + H(+) [RHEA:14501]
  L-cysteine + H2O = hydrogen sulfide + pyruvate + NH4(+) + H(+) [RHEA:24931]
  L-homoserine = 2-oxobutanoate + NH4(+) [RHEA:24923]
  L-selenocystathionine + H2O = L-selenocysteine + 2-oxobutanoate + NH4(+) [RHEA:31151]
